A KEGG organism pathway
Organism: Thermodesulfobacterium sp. TA1 (Prokaryotes > Bacteria > Thermodesulfobacteriota > Thermodesulfobacterium)
The steps and any description are KEGG's general ones. This genome's genes are matched to them by orthology.

[Reaction sequence 1]
(1) D-Fructose 6-phosphate + D-Glyceraldehyde 3-phosphate <=> D-Erythrose 4-phosphate + D-Xylulose 5-phosphate (R01067, EC 2.2.1.1). Catalysed by transketolase: F1847_01235.
(2) D-Erythrose 4-phosphate + D-Fructose 6-phosphate <=> Sedoheptulose 7-phosphate + D-Glyceraldehyde 3-phosphate. Sedoheptulose 7-phosphate + D-Glyceraldehyde 3-phosphate <=> D-Erythrose 4-phosphate + D-Fructose 6-phosphate (R08575, EC 2.2.1.2). Catalysed by transaldolase: fsa (F1847_04170).
(3) Sedoheptulose 7-phosphate + D-Glyceraldehyde 3-phosphate <=> D-Ribose 5-phosphate + D-Xylulose 5-phosphate (R01641, EC 2.2.1.1). Catalysed by transketolase: F1847_01235.
(4) D-Xylulose 5-phosphate <=> D-Ribulose 5-phosphate. D-Ribulose 5-phosphate <=> D-Xylulose 5-phosphate (R01529, EC 5.1.3.1). Catalysed by ribulose-phosphate 3-epimerase: F1847_08910.
(5) D-Ribulose 5-phosphate <=> D-Ribose 5-phosphate. D-Ribose 5-phosphate <=> D-Ribulose 5-phosphate (R01056, EC 5.3.1.6). Catalysed by ribose 5-phosphate isomerase B: rpiB (F1847_06545).

[Reaction sequence 2 (genes listed for only part of it)]
(1) beta-D-Glucose 6-phosphate => D-Glucono-1,5-lactone 6-phosphate. Reaction R02736 or R10907. No gene is listed for this step.
(2) D-Glucono-1,5-lactone 6-phosphate => 6-Phospho-D-gluconate. Reaction R02035. No gene is listed for this step.
(3) 6-Phospho-D-gluconate => D-Ribulose 5-phosphate. Reaction R01528 or R10221. No gene is listed for this step.
(4) D-Ribulose 5-phosphate <=> D-Xylulose 5-phosphate. Reaction R01529 (F1847_08910), as in step 4 of reaction sequence 1.
(5) From the product of step 3: D-Ribulose 5-phosphate <=> D-Ribose 5-phosphate. Reaction R01056 (rpiB), as in step 5 of reaction sequence 1.
(6) D-Ribose 5-phosphate + D-Xylulose 5-phosphate <=> Sedoheptulose 7-phosphate + D-Glyceraldehyde 3-phosphate. Reaction R01641 (F1847_01235), as in step 3 of reaction sequence 1.
(7) Sedoheptulose 7-phosphate + D-Glyceraldehyde 3-phosphate <=> D-Erythrose 4-phosphate + D-Fructose 6-phosphate. Reaction R08575 (fsa), as in step 2 of reaction sequence 1.
(8) D-Erythrose 4-phosphate + D-Xylulose 5-phosphate <=> D-Fructose 6-phosphate + D-Glyceraldehyde 3-phosphate. Reaction R01067 (F1847_01235), as in step 1 of reaction sequence 1.
(9) D-Fructose 6-phosphate <=> alpha-D-Glucose 6-phosphate. alpha-D-Glucose 6-phosphate <=> D-Fructose 6-phosphate (R13199, EC 5.3.1.9). Catalysed by glucose-6-phosphate isomerase: F1847_03810.
(10) alpha-D-Glucose 6-phosphate <=> beta-D-Glucose 6-phosphate (R02739, EC 5.3.1.9). Catalysed by glucose-6-phosphate isomerase: F1847_03810.

[Reaction sequence 3 (genes listed for only part of it)]
(1) D-Ribulose 5-phosphate + Formaldehyde <=> D-arabino-Hex-3-ulose 6-phosphate. Reaction R05338. No gene is listed for this step.
(2) D-arabino-Hex-3-ulose 6-phosphate <=> D-Fructose 6-phosphate. Reaction R05339. No gene is listed for this step.
(3) D-Fructose 6-phosphate => D-Fructose 1,6-bisphosphate. ATP + D-Fructose 6-phosphate <=> ADP + D-Fructose 1,6-bisphosphate (R00756, EC 2.7.1.11). Catalysed by 6-phosphofructokinase 1: F1847_03960.
(4) D-Fructose 1,6-bisphosphate <=> D-Glyceraldehyde 3-phosphate. D-Fructose 1,6-bisphosphate <=> Glycerone phosphate + D-Glyceraldehyde 3-phosphate (R01068, EC 4.1.2.13). Catalysed by fructose 1,6-bisphosphate aldolase/phosphatase: F1847_03175; fructose-bisphosphate aldolase, class II: F1847_06015.

[Further reactions]
* D-Ribose 5-phosphate <=> 5-Phospho-alpha-D-ribose 1-diphosphate. ATP + D-Ribose 5-phosphate <=> AMP + 5-Phospho-alpha-D-ribose 1-diphosphate (R01049, EC 2.7.6.1). Catalysed by ribose-phosphate pyrophosphokinase: F1847_02030.
* D-Glyceraldehyde => D-Glycerate. D-Glyceraldehyde + H2O + Oxidized ferredoxin <=> D-Glycerate + H+ + Reduced ferredoxin (R08571, EC 1.2.7.5). Catalysed by aldehyde:ferredoxin oxidoreductase: F1847_03865.
* D-Fructose 1,6-bisphosphate => D-Fructose 6-phosphate. D-Fructose 1,6-bisphosphate + H2O <=> D-Fructose 6-phosphate + Orthophosphate (R00762, EC 3.1.3.11). Catalysed by fructose 1,6-bisphosphate aldolase/phosphatase: F1847_03175.
* alpha-D-Glucose 6-phosphate <=> beta-D-Fructose 6-phosphate (R02740, EC 5.3.1.9). Catalysed by glucose-6-phosphate isomerase: F1847_03810.
* alpha-D-Ribose 1-phosphate <=> D-Ribose 5-phosphate (R01057, EC 5.4.2.2). Catalysed by phosphomannomutase / phosphoglucomutase: F1847_06675.

The pathway described above: Pentose phosphate pathway - Thermodesulfobacterium sp. TA1
KEGG pathway thet00030
Class: Metabolism > Carbohydrate metabolism

[Modules complete in this genome]
* PRPP biosynthesis, ribose-5P => PRPP (M00005)
* Pentose phosphate pathway, non-oxidative phase, fructose-6P => ribose-5P (M00007)
